Chorismate biosynthesis in Denitrobaculum tricleocarpae

Class: Metabolic intermediate biosynthesis. Proteins placed by automatic annotation (unreviewed entries).

Sub-pathway: chorismate from D-erythrose 4-phosphate and phosphoenolpyruvate
Step 1 of 7: 3-deoxy-7-phosphoheptulonate synthase (EC 2.5.1.54). Genes: FKG95_10500 (A0A545TTP5)
  D-erythrose 4-phosphate + phosphoenolpyruvate + H2O = 7-phospho-2-dehydro-3-deoxy-D-arabino-heptonate + phosphate [RHEA:14717]
Step 2 of 7: 3-dehydroquinate synthase (EC 4.2.3.4). Genes: aroB (FKG95_25030, A0A545T7U1)
  7-phospho-2-dehydro-3-deoxy-D-arabino-heptonate = 3-dehydroquinate + phosphate [RHEA:21968]
Step 3 of 7: 3-dehydroquinate dehydratase (EC 4.2.1.10). Genes: aroQ (FKG95_23730, A0A545TAQ5)
  3-dehydroquinate = 3-dehydroshikimate + H2O [RHEA:21096]
Step 4 of 7: shikimate dehydrogenase (NADP(+)) (EC 1.1.1.25). Genes: aroE (FKG95_14185, A0A545TRI1)
  shikimate + NADP(+) = 3-dehydroshikimate + NADPH + H(+) [RHEA:17737]
Step 5 of 7: shikimate kinase (EC 2.7.1.71). Genes: aroK (FKG95_25025, A0A545T7S6), aroK (FKG95_12510, A0A545TQP6)
  shikimate + ATP = 3-phosphoshikimate + ADP + H(+) [RHEA:13121]
Step 6 of 7: 3-phosphoshikimate 1-carboxyvinyltransferase (EC 2.5.1.19). Genes: aroA (FKG95_21470, A0A545TG49)
  3-phosphoshikimate + phosphoenolpyruvate = 5-O-(1-carboxyvinyl)-3-phosphoshikimate + phosphate [RHEA:21256]
Step 7 of 7: chorismate synthase (EC 4.2.3.5). Genes: aroC (FKG95_07140, A0A545TXR9)
  5-O-(1-carboxyvinyl)-3-phosphoshikimate = chorismate + phosphate [RHEA:21020]
